Path2Models BMID000000140942: Nitrogen metabolism
Organism: Ostreococcus tauri
5 reactions and 5 genes.
The model assigns no subsystems; reactions are grouped by the KEGG pathway of their KEGG reaction, so a group may be only a fragment of its pathway. Arrows are two-way because the pipeline did not curate directions.

- H(+) + L-glutamine zwitterion + ADP + phosphate ⇌ NH4(+) + ATP + L-glutamate in the intracellular. L-Glutamate:ammonia ligase (ADP-forming) (EC 6.3.1.2), encoded by OT_ostta01g05020.
- 2 H(+) + 2 reduced ferredoxin + 2-oxoglutarate + L-glutamine zwitterion ⇌ 2 oxidized ferredoxin + 2 L-glutamate in the intracellular. L-glutamate:ferredoxin oxidoreductase (transaminating) (EC 1.4.7.1), encoded by OT_ostta14g01900.
- 7 H(+) + nitrite + 6 reduced ferredoxin ⇌ NH4(+) + 6 oxidized ferredoxin + 2 H2O in the intracellular. Ammonia:ferredoxin oxidoreductase (EC 1.7.7.1), encoded by OT_ostta10g00930.
- H(+) + NADH(2-) + nitrate ⇌ nitrite + H2O + NAD(+) in the intracellular. nitrite:NAD+ oxidoreductase (EC 1.17.3.2, 1.7.1.1, 1.7.1.2), encoded by OT_ostta10g00920.
- H(+) + bicarbonate ⇌ CO(2) + H2O in the intracellular. carbonate hydro-lyase (carbon-dioxide-forming) (EC 1.6.5.4, 4.2.1.1), encoded by OT_ostta01g05830.